Organism: Zea mays CML277
Source: MaizeGDB_E2P2_CML277 E2P2 pathway table (computationally predicted pathway/genome database)

Steps:
1. L-arginine + H+ => agmatine + CO2 (EC 4.1.1.19; location: periplasm (sensu Gram-negative Bacteria), cytosol)
   enzyme: arginine decarboxylase, encoded by Zm00024ab029330, Zm00024ab065460, Zm00024ab188610, Zm00024ab204320, Zm00024ab386410
2. H2O + agmatine => ammonium + N-carbamoylputrescine (EC 3.5.3.12)
   enzyme: agmatine deiminase, encoded by Zm00024ab434680
3. 2 H+ + N-carbamoylputrescine + H2O => putrescine + CO2 + ammonium (EC 3.5.1.53)
   enzyme: N-carbamoylputrescine amidase, encoded by Zm00024ab247010
4. H2O + L-arginine => urea + L-ornithine (EC 3.5.3.1)
   enzyme: arginase, encoded by Zm00024ab428630
5. L-ornithine + H+ => putrescine + CO2 (EC 4.1.1.17)
   enzyme: ornithine decarboxylase, encoded by Zm00024ab115680, Zm00024ab326490, Zm00024ab338630
6. S-adenosyl-L-methionine + H+ => S-adenosyl 3-(methylsulfanyl)propylamine + CO2 (EC 4.1.1.50)
   enzyme: adenosylmethionine decarboxylase, encoded by Zm00024ab079660, Zm00024ab103050, Zm00024ab187580, Zm00024ab320110, Zm00024ab320130, Zm00024ab320150, Zm00024ab435930
7. putrescine + S-adenosyl 3-(methylsulfanyl)propylamine => H+ + spermidine + S-methyl-5'-thioadenosine (EC 2.5.1.16)
   enzyme: spermidine synthase, encoded by Zm00024ab096470, Zm00024ab207580, Zm00024ab233720, Zm00024ab311550, Zm00024ab364400
8. spermidine + S-adenosyl 3-(methylsulfanyl)propylamine => H+ + spermine + S-methyl-5'-thioadenosine (EC 2.5.1.22)
   enzyme: spermine synthase, encoded by Zm00024ab207580, Zm00024ab233720, Zm00024ab391460

Genes (24): Zm00024ab029330, Zm00024ab065460, Zm00024ab188610, Zm00024ab204320, Zm00024ab386410, Zm00024ab434680, Zm00024ab247010, Zm00024ab428630, Zm00024ab115680, Zm00024ab326490, Zm00024ab338630, Zm00024ab079660, Zm00024ab103050, Zm00024ab187580, Zm00024ab320110, Zm00024ab320130, Zm00024ab320150, Zm00024ab435930, Zm00024ab096470, Zm00024ab207580, Zm00024ab233720, Zm00024ab311550, Zm00024ab364400, Zm00024ab391460

Pathway name: superpathway of polyamine biosynthesis II

Identifier: POLYAMINSYN3-PWY
Synonyms: polyamn
Pathway class: Amide, Amidine, Amine, and Polyamine Biosynthesis
Sub-pathways: spermidine biosynthesis I; putrescine biosynthesis III; putrescine biosynthesis II
Evidence in the reference record: computational

Summary (from the reference record of this pathway):
The polyamines (the most common of which are putrescine, spermidine, and spermine) are a group of positively charged organic polycations that are involved in many biological processes, including binding to nucleic acids, stabilizing membranes, and stimulating several enzymes [PMID 3157043, 4873311, 1409623, 2185470]. While it is clear that polyamines are essential for normal cell growth, we still do not fully understand their specific molecular functions in vivo [PMID 3157043]. putrescine and spermidine are found in all life forms, and spermine is found mostly in eukaryotes. In plants, the biosynthesis of polyamines proceeds through N-carbamoylputrescine. The enzyme involved in reaction from N-carbamoylputrescine to putrescine has recently been described [PMID 12435743].
